7,8-dihydroneopterin triphosphate biosynthesis in Roseinatronobacter bogoriensis subsp. barguzinensis

Class: Cofactor biosynthesis. Proteins placed by automatic annotation (unreviewed entries).

Sub-pathway: 7,8-dihydroneopterin triphosphate from GTP
Step 1 of 1: GTP cyclohydrolase I (EC 3.5.4.16). Genes: folE2 (BG454_08380, A0A2K8KD53)
  GTP + H2O = 7,8-dihydroneopterin 3'-triphosphate + formate + H(+) [RHEA:17473]
